Menaquinone biosynthesis in Domibacillus antri

Class: Quinol/quinone metabolism. Proteins placed by automatic annotation (unreviewed entries).

Sub-pathway: menaquinol from 1,4-dihydroxy-2-naphthoate
Step 1 of 2: 1,4-dihydroxy-2-naphthoate polyprenyltransferase (EC 2.5.1.74). Genes: menA (BTO30_13735, A0A1Q8Q310)
  an all-trans-polyprenyl diphosphate + 1,4-dihydroxy-2-naphthoate + H(+) = a 2-demethylmenaquinol + CO2 + diphosphate [RHEA:26478]
Step 2 of 2: demethylmenaquinone methyltransferase (EC 2.1.1.163). Genes: menG (BTO30_04550, A0A1Q8Q7C4)
  a 2-demethylmenaquinol + S-adenosyl-L-methionine = a menaquinol + S-adenosyl-L-homocysteine + H(+) [RHEA:42640]

Not placed at a step:
Member: o-succinylbenzoate--CoA ligase (EC 6.2.1.26). Genes: menE (BTO30_13710, A0A1Q8Q324)
  2-succinylbenzoate + ATP + CoA = 2-succinylbenzoyl-CoA + AMP + diphosphate [RHEA:17009]
Member: 2-succinyl-5-enolpyruvyl-6-hydroxy-3-cyclohexene-1-carboxylic-acid synthase (EC 2.2.1.9). Genes: menD (BTO30_13725, A0A1Q8Q2V8)
  isochorismate + 2-oxoglutarate + H(+) = 5-enolpyruvoyl-6-hydroxy-2-succinyl-cyclohex-3-ene-1-carboxylate + CO2 [RHEA:25593]
Member: 2-succinyl-6-hydroxy-2,4-cyclohexadiene-1-carboxylate synthase (EC 4.2.99.20). Genes: menH (BTO30_13720, A0A1Q8Q2V4)
  5-enolpyruvoyl-6-hydroxy-2-succinyl-cyclohex-3-ene-1-carboxylate = (1R,6R)-6-hydroxy-2-succinyl-cyclohexa-2,4-diene-1-carboxylate + pyruvate [RHEA:25597]
Member: 1,4-dihydroxy-2-naphthoyl-CoA synthase (EC 4.1.3.36). Genes: menB (BTO30_13715, A0A1Q8Q2Z5)
  2-succinylbenzoyl-CoA + H(+) = 1,4-dihydroxy-2-naphthoyl-CoA + H2O [RHEA:26562]
Other members. Genes: BTO30_13705 (A0A1Q8Q2V0), BTO30_10910 (A0A1Q8Q4H2)
